L-histidine degradation into L-glutamate in Sediminicola luteus

Class: Amino-acid degradation. Proteins placed by automatic annotation (unreviewed entries).

Sub-pathway: N-formimidoyl-L-glutamate from L-histidine
Step 1 of 3: histidine ammonia-lyase (EC 4.3.1.3). Genes: B7P33_01305 (A0A2A4GDA4)
  L-histidine = trans-urocanate + NH4(+) [RHEA:21232]
Step 2 of 3: urocanate hydratase (EC 4.2.1.49). Genes: B7P33_01315 (A0A2A4GDB9)
  4-imidazolone-5-propanoate = trans-urocanate + H2O [RHEA:13101]

Sub-pathway: L-glutamate from N-formimidoyl-L-glutamate (hydrolase route)
Step 1 of 1: formimidoylglutamase (EC 3.5.3.8). Genes: hutG (B7P33_01320, A0A2A4GC34)
  N-formimidoyl-L-glutamate + H2O = formamide + L-glutamate [RHEA:22492]
